Organism: Setaria viridis
Source: PlantRegMap
Method: promoter motif matches that lie in conserved elements or pass the FunTFBS conservation filter

Targets with a functional binding site (FunTFBS) (3):
Sevir.1G336700, Sevir.4G270000, Sevir.8G246100

Targets with a motif in a conserved element (50):
Sevir.1G201400, Sevir.1G245000, Sevir.1G286200, Sevir.1G308900, Sevir.1G331600, Sevir.1G335700, Sevir.1G355800, Sevir.1G380800, Sevir.2G121700, Sevir.2G270400, Sevir.2G311800, Sevir.2G319400, Sevir.2G344700, Sevir.2G380000, Sevir.2G384600, Sevir.3G097700, Sevir.3G149500, Sevir.3G157000, Sevir.3G229100, Sevir.3G235900, Sevir.3G242900, Sevir.3G289600, Sevir.3G402800, Sevir.3G420000, Sevir.4G046300,
Sevir.4G233300, Sevir.4G264700, Sevir.5G035900, Sevir.5G048400, Sevir.5G201900, Sevir.5G326400, Sevir.5G345200, Sevir.6G137100, Sevir.6G187100, Sevir.6G256500, Sevir.7G021600, Sevir.7G045700, Sevir.7G194800, Sevir.7G235400, Sevir.8G017300, Sevir.8G110500, Sevir.9G075400, Sevir.9G107800, Sevir.9G152100, Sevir.9G199500, Sevir.9G312900, Sevir.9G437500, Sevir.9G454800, Sevir.9G464600, Sevir.9G533500

Regulon: Sevir.7G133100 targets
